Methionine biosynthesis in Mesoflavibacter profundi YC1039

Genome GCF_014764305.1 (Bacteroidota); 7 of 10 orthologous groups present.

- ThrA, Homoserine dehydrogenase (COG0460; EC 1.1.1.3): IFB02_RS03120 (WP_191073039.1, 1134 aa), IFB02_RS12110 (WP_106688614.1, 814 aa)
  (1) L-homoserine + NAD(+) = L-aspartate 4-semialdehyde + NADH + H(+). (2) L-homoserine + NADP(+) = L-aspartate 4-semialdehyde + NADPH + H(+)
- MetC, Cystathionine gamma-synthase (COG0626; EC 2.5.1.48): IFB02_RS03115 (WP_106686969.1, 388 aa), IFB02_RS06425 (WP_106687541.1, 379 aa), IFB02_RS10655 (WP_191072738.1, 383 aa), IFB02_RS13505 (WP_106688896.1, 399 aa)
  O-succinyl-L-homoserine + L-cysteine = L,L-cystathionine + succinate + H(+)
- MET2, Homoserine O-acetyltransferase (COG2021; EC 2.3.1.31): IFB02_RS03120 (WP_191073039.1, 1134 aa)
  L-homoserine + acetyl-CoA = O-acetyl-L-homoserine + CoA
- MET17, O-acetylhomoserine sulfhydrylase (COG2873; EC 2.5.1.49): IFB02_RS03125 (WP_106686967.1, 430 aa)
  O-acetyl-L-homoserine + methanethiol = L-methionine + acetate + H(+)
- MetH1, Methionine synthase I (cobalamin-dependent), methyltransferase domain (COG0646; EC 2.1.1.13): IFB02_RS03070 (WP_191073032.1, 337 aa)
  (6S)-5-methyl-5,6,7,8-tetrahydrofolate + L-homocysteine = (6S)-5,6,7,8-tetrahydrofolate + L-methionine
- MetH2, Methionine synthase I, cobalamin-binding domain (COG1410; EC 2.1.1.13): IFB02_RS03065 (WP_106686979.1, 894 aa)
  (6S)-5-methyl-5,6,7,8-tetrahydrofolate + L-homocysteine = (6S)-5,6,7,8-tetrahydrofolate + L-methionine
- MetK, S-adenosylmethionine synthetase (COG0192; EC 2.5.1.6): IFB02_RS03305 (WP_191073048.1, 417 aa)
  L-methionine + ATP + H2O = S-adenosyl-L-methionine + phosphate + diphosphate
Not found in this genome: MetA (COG1897), MetE (COG0620), MetK2 (COG1812)
